One subsystem of EMBL GEMs Arthrobacter subterraneus NP 1H, a genome-scale metabolic model of Arthrobacter subterraneus NP 1H: 13 reactions and 19 genes.
The model file names no subsystems; reactions are grouped by the subsystem or pathway that their identifiers have in BiGG, VMH, KEGG or MetaCyc, so a group may be only a fragment of its pathway.

- L-Aspartate + ATP <=> 4-Phospho-L-aspartate + ADP in the cytosol. Aspartate kinase (EC 2.7.2.4), encoded by WP_026545038.1.
- L-Aspartate 4-semialdehyde + NADP+ + Phosphate <=> 4-Phospho-L-aspartate + H+ + NADPH in the cytosol. Aspartate-semialdehyde dehydrogenase (EC 1.2.1.11), encoded by WP_090584247.1.
- L-Allo-threonine + NADP+ <=> L-2-Amino-3-oxobutanoate + H+ + NADPH in the cytosol. L-allo-threonine dehydrogenase (EC 1.1.1.381), encoded by WP_090584799.1.
- L-Homoserine + NADP+ <=> L-Aspartate 4-semialdehyde + H+ + NADPH in the cytosol. Homoserine dehydrogenase (NADPH) (EC 1.1.1.3), encoded by WP_035779434.1.
- L-Aspartate 4-semialdehyde + Pyruvate => 2,3-Dihydrodipicolinate + H+ + 2 H2O in the cytosol. Dihydrodipicolinate synthase, encoded by WP_090584604.1 or WP_090585291.1 or WP_090587920.1.
- 2,3-Dihydrodipicolinate + H+ + NADPH => NADP+ + 2,3,4,5-Tetrahydrodipicolinate in the cytosol. Dihydrodipicolinate reductase (NADPH) (EC 1.3.1.26), encoded by WP_090585508.1.
- H2O + Succinyl-CoA + 2,3,4,5-Tetrahydrodipicolinate => CoA + N-Succinyl-2-L-amino-6-oxoheptanedioate in the cytosol. Tetrahydrodipicolinate succinylase (EC 2.3.1.117), encoded by WP_090584082.1 or WP_090584138.1.
- 2-Oxoglutarate + N-Succinyl-LL-2,6-diaminoheptanedioate <=> L-Glutamate + N-Succinyl-2-L-amino-6-oxoheptanedioate in the cytosol. Succinyldiaminopimelate transaminase (EC 2.6.1.17), encoded by WP_090584475.1 or WP_090584908.1.
- ATP + L-Homoserine => ADP + H+ + O-Phospho-L-homoserine in the cytosol. Homoserine kinase (EC 2.7.1.39), encoded by WP_026545886.1.
- H2O + O-Phospho-L-homoserine => Phosphate + L-Threonine in the cytosol. Threonine synthase (EC 4.2.3.1), encoded by WP_026545887.1.
- H2O + N-Succinyl-LL-2,6-diaminoheptanedioate => LL-2,6-Diaminoheptanedioate + Succinate in the cytosol. Succinyl-diaminopimelate desuccinylase (EC 3.5.1.18), encoded by WP_026543598.1 or WP_090584137.1 or WP_090587150.1.
- LL-2,6-Diaminoheptanedioate <=> Meso-2,6-Diaminoheptanedioate in the cytosol. Diaminopimelate epimerase (EC 5.1.1.7), encoded by WP_090585505.1.
- Meso-2,6-Diaminoheptanedioate + H+ => CO2 + L-Lysine in the cytosol. Diaminopimelate decarboxylase (EC 4.1.1.20), encoded by WP_051470830.1.

Genes: WP_090584247.1, WP_026545038.1, WP_090584799.1, WP_051470830.1, WP_090585505.1, WP_090585508.1, WP_090584604.1, WP_090585291.1, WP_090587920.1, WP_035779434.1, WP_026545886.1, WP_026543598.1, WP_090584137.1, WP_090587150.1, WP_090584475.1, WP_090584908.1, WP_090584082.1, WP_090584138.1, WP_026545887.1

Subsystem: Threonine and Lysine Metabolism